Glutamate metabolism in Terrisporobacter glycolicus ERR2221120
Subsystem of AGORA2 Terrisporobacter glycolicus ERR2221120, a genome-scale metabolic model of Terrisporobacter glycolicus ERR2221120, version 2.01. It holds 5 reactions and 6 genes.

- D-Glutamate ⇌ L-glutamate in the cytosol. glutamate racemase (EC 5.1.1.3), encoded by ERR2221120.contigs.RAST.CDS.725.
- ATP + L-glutamate + Ammonium → ADP + L-glutamine + H+ + phosphate in the cytosol. Glutamine Synthetase (EC 6.3.1.2), encoded by ERR2221120.contigs.RAST.CDS.3087 or ERR2221120.contigs.RAST.CDS.938.
- L-glutamine + H2O → L-glutamate + Ammonium in the cytosol. glutaminase (EC 1.4.1.13, 1.4.7.1, 3.5.1.2, 3.5.1.38, 4.3.3.6, 6.3.4.2, 6.3.5.2, 6.3.5.4, 6.3.5.5), encoded by ERR2221120.contigs.RAST.CDS.526.
- L-glutamate + H2O + NADP+ ⇌ 2-Oxoglutarate + H+ + NADPH + Ammonium in the cytosol. glutamate dehydrogenase (NADP) (EC 1.4.1.4), encoded by ERR2221120.contigs.RAST.CDS.363.
- 2 L-glutamate + NADP+ ⇌ 2-Oxoglutarate + L-glutamine + H+ + NADPH in the cytosol. L-Glutamate:NADP+ oxidoreductase (transaminating) (EC 1.4.1.13), encoded by ERR2221120.contigs.RAST.CDS.3742 and unknown gene.

Genes: ERR2221120.contigs.RAST.CDS.3087, ERR2221120.contigs.RAST.CDS.938, ERR2221120.contigs.RAST.CDS.363, ERR2221120.contigs.RAST.CDS.526, ERR2221120.contigs.RAST.CDS.3742, ERR2221120.contigs.RAST.CDS.725